Organism: Coffea canephora
Source: MapMan bin assignment (PLAZA 5.0)

Genes assigned to this bin (1):
- Cc10_g09200

MapMan bin: Vesicle trafficking > post-Golgi trafficking > clathrin coated vesicle (CCV) machinery > CCV plasma membrane detachment > dynamin (DRP2)
Identifier: 22.3.1.9.1
Parent bin: Vesicle trafficking > post-Golgi trafficking > clathrin coated vesicle (CCV) machinery > CCV plasma membrane detachment
